Multi-process regulation > circadian clock system > regulatory protein (FIO1)
Beta vulgaris subsp. vulgaris, MapMan bin assignment (MapMan store resource 534)

Identifier: 27.1.8
Parent bin: Multi-process regulation > circadian clock system

Genes assigned to this bin (1):
- bv9_214380_ywey
